MapMan bin: Cytoskeleton organisation > plastid movement > actin filament-bundling factor (THRUMIN)
Species: Lactuca sativa
Database: MapMan bin assignment (PLAZA 5.0)
Identifier: 20.5.3
Parent bin: Cytoskeleton organisation > plastid movement

Genes assigned to this bin (1):
- Lsat_1_v5_gn_3_11340
